# LOC103848835 targets

Organism: Brassica rapa
Source: PlantRegMap
Method: promoter motif matches that lie in conserved elements or pass the FunTFBS conservation filter

Targets with a functional binding site (FunTFBS) (51):
LOC103870291, LOC103860022, LOC103857187, LOC103871644, LOC103849611, LOC103827863, LOC103866521, LOC103855488, LOC103871643, LOC103868042, LOC103831414, LOC103870055, LOC103855579, LOC103854417, LOC103849092, LOC103831828, LOC103864973, LOC103842027, LOC103848941, LOC103843883, LOC103834434, LOC103834798, LOC103853526, LOC103856551, LOC103852307,
LOC103855772, LOC103871211, LOC103831884, LOC103837609, LOC103866163, LOC103834595, LOC103870289, LOC103863279, LOC103872289, LOC103857185, LOC103854406, LOC103863549, LOC103860206, LOC103828520, LOC103853177, LOC103870282, LOC103861962, LOC103847193, LOC103863505, LOC103864397, LOC103870635, LOC103853539, LOC103867556, LOC103843658, LOC103858372,
LOC103861655

Targets with a motif in a conserved element (214):
LOC103249161, LOC103828290, LOC103828327, LOC103828452, LOC103828628, LOC103828680, LOC103829204, LOC103829700, LOC103830523, LOC103831013, LOC103831526, LOC103831630, LOC103831766, LOC103831772, LOC103832415, LOC103832581, LOC103832588, LOC103832638, LOC103832857, LOC103832944, LOC103833095, LOC103833108, LOC103833281, LOC103833450, LOC103833517,
LOC103833791, LOC103834811, LOC103834952, LOC103835524, LOC103835598, LOC103835833, LOC103836021, LOC103836253, LOC103836458, LOC103836502, LOC103836630, LOC103836688, LOC103836922, LOC103837295, LOC103837399, LOC103838780, LOC103838822, LOC103839032, LOC103839376, LOC103839546, LOC103839547, LOC103839930, LOC103839982, LOC103840606, LOC103840619,
LOC103840621, LOC103840644, LOC103841642, LOC103841933, LOC103842117, LOC103842232, LOC103842990, LOC103842991, LOC103843435, LOC103843468, LOC103843561, LOC103843757, LOC103843790, LOC103843816, LOC103843952, LOC103844195, LOC103844634, LOC103844839, LOC103845093, LOC103845095, LOC103845246, LOC103845440, LOC103845575, LOC103845576, LOC103846043,
LOC103846143, LOC103846255, LOC103846354, LOC103846463, LOC103846519, LOC103846701, LOC103846729, LOC103846730, LOC103846744, LOC103846845, LOC103846860, LOC103846894, LOC103847216, LOC103847362, LOC103847444, LOC103847447, LOC103847482, LOC103850031, LOC103850312, LOC103850356, LOC103850481, LOC103851098, LOC103851419, LOC103851439, LOC103851538,
LOC103851975, LOC103852036, LOC103852194, LOC103852321, LOC103852398, LOC103852434, LOC103852694, LOC103852738, LOC103853114, LOC103853276, LOC103853504, LOC103853785, LOC103853841, LOC103853856, LOC103853921, LOC103854402, LOC103854743, LOC103854764, LOC103854810, LOC103854831, LOC103854844, LOC103854917, LOC103854972, LOC103855039, LOC103855425,
LOC103855569, LOC103855635, LOC103855761, LOC103855952, LOC103856043, LOC103856287, LOC103856411, LOC103856630, LOC103856759, LOC103856863, LOC103856906, LOC103856924, LOC103856953, LOC103857282, LOC103857843, LOC103857949, LOC103858084, LOC103858087, LOC103858554, LOC103858597, LOC103858608, LOC103858647, LOC103858762, LOC103858892, LOC103859006,
LOC103859179, LOC103859183, LOC103859451, LOC103859519, LOC103859559, LOC103859716, LOC103859968, LOC103860276, LOC103860318, LOC103860601, LOC103861135, LOC103861407, LOC103861666, LOC103861968, LOC103862181, LOC103862482, LOC103862989, LOC103863021, LOC103864095, LOC103864096, LOC103864843, LOC103865204, LOC103865548, LOC103865981, LOC103866260,
LOC103866273, LOC103866357, LOC103866399, LOC103866896, LOC103867553, LOC103868209, LOC103868512, LOC103868600, LOC103868679, LOC103868709, LOC103868778, LOC103869151, LOC103869819, LOC103869897, LOC103869899, LOC103869966, LOC103869967, LOC103870162, LOC103870211, LOC103870432, LOC103870496, LOC103870573, LOC103870574, LOC103870670, LOC103870675,
LOC103871464, LOC103871533, LOC103871705, LOC103872008, LOC103872597, LOC103872679, LOC103873005, LOC103873492, LOC103873701, LOC103875164, TRNAE-UUC, TRNAI-AAU, TRNAN-GUU, TRNAS-CGA

Product: heat stress transcription factor A-6a
